Malonyl-CoA biosynthesis in Allofrancisella frigidaquae

Class: Lipid metabolism. Proteins placed by automatic annotation (unreviewed entries).

Sub-pathway: malonyl-CoA from acetyl-CoA
Step 1 of 1: biotin carboxylase (EC 6.3.4.14). Genes: accC (E3E15_05250, A0A6M3HU74)
  N(6)-biotinyl-L-lysyl-[protein] + hydrogencarbonate + ATP = N(6)-carboxybiotinyl-L-lysyl-[protein] + ADP + phosphate + H(+) [RHEA:13501]
Step 1 of 1: acetyl-CoA carboxytransferase (EC 2.1.3.15). Genes: accA (E3E15_01255, A0A6M3HSD6), accD (E3E15_06810, A0A6M3HV19)
  N(6)-carboxybiotinyl-L-lysyl-[protein] + acetyl-CoA = N(6)-biotinyl-L-lysyl-[protein] + malonyl-CoA [RHEA:54728]
